L-tryptophan biosynthesis

Organism: Miscanthus sinensis
Source: MsinensisCyc enzyme list, placed on PMN pathways by enzyme name (computationally predicted pathway/genome database)

Reaction steps:
1. chorismate + L-glutamine => H+ + anthranilate + L-glutamate + pyruvate (EC 4.1.3.27; ANTHRANSYN-RXN)
   enzyme: anthranilate synthase, encoded by Misin11G098800, Misin02G401700, Misin12G107500, Misin02G000400, Misin02G090500, Misin01G022000, Misin01G103100, Misin01G406900
2. anthranilate + 5-phospho-α-D-ribose 1-diphosphate => N-(5-phosphoribosyl)-anthranilate + diphosphate (EC 2.4.2.18; PRTRANS-RXN)
   enzyme: anthranilate phosphoribosyl transferase, encoded by Misin02G498700, Misin01G502300
3. N-(5-phosphoribosyl)-anthranilate => 1-(2-carboxyphenylamino)-1-deoxy-D-ribulose 5-phosphate (EC 5.3.1.24; PRAISOM-RXN)
   enzyme: phosphoribosylanthranilate isomerase, encoded by Misin08G114500, Misin19G149400, Misin18G151400, Misin07G114300
4. H+ + 1-(2-carboxyphenylamino)-1-deoxy-D-ribulose 5-phosphate => (1S,2R)-1-C-(indol-3-yl)glycerol 3-phosphate + CO2 + H2O (EC 4.1.1.48; IGPSYN-RXN)
   enzyme: indole-3-glycerol phosphate synthase, encoded by Misin11G108500, Misin07G146400, Misin07G343200, Misin08G134000, Misin08G134100, Misin12G111300, Misin04G155600, Misin04G155500, Misin03G134100, Misin13G066600, Misin03G134200
5. (1S,2R)-1-C-(indol-3-yl)glycerol 3-phosphate => indole + D-glyceraldehyde 3-phosphate (EC 4.1.2.8; RXN0-2381)
   enzyme: indoleglycerol phosphate aldolase, encoded by Misin18G197900, Misin07G178400, Misin02G033200, Misin02G033400, MisinT036500, Misin19G191900, Misin01G049400, Misin04G055900, Misin01G049500, Misin03G046400, Misin17G205500
6. L-serine + indole => L-tryptophan + H2O (EC 4.2.1.122; RXN0-2382)
   enzyme: tryptophan synthase, encoded by Misin18G197900, Misin07G178400, MisinT036500, Misin19G191900, Misin04G055900, Misin01G049500, Misin03G046400, Misin17G205500

Genes (36): Misin11G098800, Misin02G401700, Misin12G107500, Misin02G000400, Misin02G090500, Misin01G022000, Misin01G103100, Misin01G406900, Misin02G498700, Misin01G502300, Misin08G114500, Misin19G149400, Misin18G151400, Misin07G114300, Misin11G108500, Misin07G146400, Misin07G343200, Misin08G134000, Misin08G134100, Misin12G111300, Misin04G155600, Misin04G155500, Misin03G134100, Misin13G066600, Misin03G134200, Misin18G197900, Misin07G178400, Misin02G033200, Misin02G033400, MisinT036500, Misin19G191900, Misin01G049400, Misin04G055900, Misin01G049500, Misin03G046400, Misin17G205500

Identifier: TRPSYN-PWY
Pathway class: L-tryptophan Biosynthesis
Linked pathways: L-serine -> L-serine biosynthesis I; L-glutamine -> L-glutamine biosynthesis I; 5-phospho-α-D-ribose 1-diphosphate -> PRPP biosynthesis
Evidence in the reference record: experimental

Summary (from the reference record of this pathway):
Tryptophan is an essential amino acid. It is synthesized by plants and microbes. The tryptophan biosynthesis pathway in plants is essentially the same as it occurs in microbes[PMID 7640526]. The primary role of the pathway in microbes is to supply tryptophan for protein biosynthesis. In contrast, plants also use the pathway to provide precursors for the synthesis of plant hormone auxin and plant secondary metabolites including glucosinolates and alkaloids. Like its counterpart in microbes, the plant enzyme, anthranilate synthase, catalyzing the first step of the pathway is feed-back regulated by the end product tryptophan[PMID 7972519]. Interestingly, naturally occurring feedback-insensitive anthranilate synthase has been reported in a few plants[PMID 9625706, 16989878]. Expression of the Arabidopsis anthranilate synthase genes is induced by wounding and pathogen infection[PMID 8400875]. The pathway occurs in the chloroplast[PMID 7890741].
